A KEGG organism pathway
Organism: Sulfitobacter rhodophyticola (Prokaryotes > Bacteria > Alphaproteobacteria > Sulfitobacter)
Derived from the reference map by orthology, which does not show that the pathway is active here.
Only part of this genome's gene assignments is listed here.

[Reactions]
* Chorismate => Anthranilate. Chorismate + L-Glutamine <=> Anthranilate + Pyruvate + L-Glutamate (R00986, EC 4.1.3.27). Catalysed by anthranilate synthase component I: trpE (AB4X18_06470).

Name of this pathway: Phenazine biosynthesis - Sulfitobacter rhodophyticola
KEGG pathway srhd00405
Class: Metabolism > Biosynthesis of other secondary metabolites
